Archaella in Dorea formicigenerans ATCC 27755

Genome GCF_025150245.1 (Clostridia); 1 of 14 orthologous groups present.

- AbfR1, Transcriptional regulator of archaellar biosynthesis/biofilm formation AfbR (COG3355): NQ560_RS03705 (WP_005330978.1, 175 aa)
Not found in this genome: ArlA (COG1681), ArlJ (COG1955), ArlH (COG2874), ArlD (COG3351), ArlC (COG3352), ArlF (COG3353), ArlG (COG3354), ArnR (COG4742), ArlK (COG6082), ArlX (COG6090), CheF (COG2469), EarA (COG3373), TbsP (COG6084)
